Organism: Cardamine hirsuta
Source: MapMan bin assignment (PLAZA 5.0)

Demethylase (3):
CARHR038990, CARHR244490, CARHR108440

Demethylase (2):
CARHR143450, CARHR251310

MapMan bin: RNA processing > RNA modification > mRNA methylation > N6-methyladenosine demethylation
Identifier: 16.5.8.3
Parent bin: RNA processing > RNA modification > mRNA methylation
Child terms with annotated genes: RNA processing > RNA modification > mRNA methylation > N6-methyladenosine demethylation > demethylase (ALKBH9) (3); RNA processing > RNA modification > mRNA methylation > N6-methyladenosine demethylation > demethylase (ALKBH10) (2)
